Ubiquinone biosynthesis in Mystacornis crossleyi

Class: Cofactor biosynthesis. Proteins placed by automatic annotation (unreviewed entries).

Member: 4-hydroxybenzoate polyprenyltransferase (EC 2.5.1.39). Genes: Ubiad1 (MYSCRO_R09883, A0A7L2SFJ4)
  all-trans-decaprenyl diphosphate + 4-hydroxybenzoate = 4-hydroxy-3-(all-trans-decaprenyl)benzoate + diphosphate [RHEA:44564]
  menadiol + (2E,6E,10E)-geranylgeranyl diphosphate = menaquinol-4 + diphosphate [RHEA:74083]
Other members. Genes: Coq9 (MYSCRO_R06992, A0A7L2S8V9), Coq8a (MYSCRO_R08258, A0A7L2SN41)
